Menaquinone biosynthesis in Paraflavitalea soli

Class: Quinol/quinone metabolism. Proteins placed by automatic annotation (unreviewed entries).

Sub-pathway: menaquinol from 1,4-dihydroxy-2-naphthoate
Step 2 of 2: demethylmenaquinone methyltransferase (EC 2.1.1.163). Genes: ubiE (D3H65_27485, A0A3B7MWD1)
  a 2-demethylmenaquinol + S-adenosyl-L-methionine = a menaquinol + S-adenosyl-L-homocysteine + H(+) [RHEA:42640]

Not placed at a step:
Member: futalosine hydrolase (EC 3.2.2.26). Genes: mqnB (D3H65_29210, A0A3B7MUP8)
  futalosine + H2O = dehypoxanthine futalosine + hypoxanthine [RHEA:25904]
Member: aminodeoxyfutalosine synthase (EC 2.5.1.120). Genes: mqnE (D3H65_03410, A0A3B7MFH0)
  3-[(1-carboxyvinyl)-oxy]benzoate + S-adenosyl-L-methionine + H2O = 6-amino-6-deoxyfutalosine + hydrogencarbonate + L-methionine + H(+) [RHEA:33075]
Member: 5,8-dihydroxy-2-naphthoate synthase (EC 4.1.99.29). Genes: mqnD (D3H65_29205, A0A3B7MV73)
  cyclic dehypoxanthinylfutalosinate = 1,4-dihydroxy-6-naphthoate + dihydroxyacetone [RHEA:33087]
Member: chorismate dehydratase (EC 4.2.1.151). Genes: mqnA (D3H65_08435, A0A3B7ML57)
  chorismate = 3-[(1-carboxyvinyl)-oxy]benzoate + H2O [RHEA:40051]
